MapMan bin: Nutrient uptake > nitrogen assimilation > nitrate assimilation > nitrate reductase
Species: Oryza sativa ssp. indica
Database: MapMan bin assignment (PLAZA 5.0)
Identifier: 25.1.3.1
Parent bin: Nutrient uptake > nitrogen assimilation > nitrate assimilation

Genes assigned to this bin (3):
- OsR498G0816274900.01
- OsR498G0204845000.01
- OsR498G0816276200.01
